MapMan bin: Amino acid metabolism > degradation > branched-chain amino acid > branched-chain alpha-keto acid dehydrogenase complex
Species: Utricularia gibba
Database: MapMan bin assignment (PLAZA 5.0)
Identifier: 4.2.7.2
Parent bin: Amino acid metabolism > degradation > branched-chain amino acid
Child terms with annotated genes: Amino acid metabolism > degradation > branched-chain amino acid > branched-chain alpha-keto acid dehydrogenase complex > E1 2-oxoisovalerate dehydrogenase subcomplex (2); Amino acid metabolism > degradation > branched-chain amino acid > branched-chain alpha-keto acid dehydrogenase complex > lipoamide acyltransferase component E2 (1); Amino acid metabolism > degradation > branched-chain amino acid > branched-chain alpha-keto acid dehydrogenase complex > dihydrolipoamide dehydrogenase component E3 (2)

Amino acid metabolism > degradation > branched-chain amino acid > branched-chain alpha-keto acid dehydrogenase complex > E1 2-oxoisovalerate dehydrogenase subcomplex (2):
unitig_22.g5857 unitig_27.g25342

Amino acid metabolism > degradation > branched-chain amino acid > branched-chain alpha-keto acid dehydrogenase complex > lipoamide acyltransferase component E2 (1):
- unitig_748.g8725

Amino acid metabolism > degradation > branched-chain amino acid > branched-chain alpha-keto acid dehydrogenase complex > dihydrolipoamide dehydrogenase component E3 (2):
- unitig_8.g3101
- unitig_22.g6349
